IMP biosynthesis via de novo pathway in Saccharopolyspora hordei

Class: Purine metabolism. Proteins placed by automatic annotation (unreviewed entries).

Sub-pathway: IMP from 5-formamido-1-(5-phospho-D-ribosyl)imidazole-4-carboxamide
Step 1 of 1: IMP cyclohydrolase (EC 3.5.4.10); phosphoribosylaminoimidazolecarboxamide formyltransferase (EC 2.1.2.3). Genes: purH (HNR68_001291, A0A853AQ64)
  IMP + H2O = 5-formamido-1-(5-phospho-D-ribosyl)imidazole-4-carboxamide [RHEA:18445]
  (6R)-10-formyltetrahydrofolate + 5-amino-1-(5-phospho-beta-D-ribosyl)imidazole-4-carboxamide = 5-formamido-1-(5-phospho-D-ribosyl)imidazole-4-carboxamide + (6S)-5,6,7,8-tetrahydrofolate [RHEA:22192]

Sub-pathway: N(1)-(5-phospho-D-ribosyl)glycinamide from 5-phospho-alpha-D-ribose 1-diphosphate
Step 1 of 2: amidophosphoribosyltransferase (EC 2.4.2.14). Genes: purF (HNR68_000890, A0A853APC6)
  5-phospho-beta-D-ribosylamine + L-glutamate + diphosphate = 5-phospho-alpha-D-ribose 1-diphosphate + L-glutamine + H2O [RHEA:14905]
Step 2 of 2: phosphoribosylamine--glycine ligase (EC 6.3.4.13). Genes: purD (HNR68_000858, A0A853AE62)
  5-phospho-beta-D-ribosylamine + glycine + ATP = N(1)-(5-phospho-beta-D-ribosyl)glycinamide + ADP + phosphate + H(+) [RHEA:17453]

Sub-pathway: N(2)-formyl-N(1)-(5-phospho-D-ribosyl)glycinamide from N(1)-(5-phospho-D-ribosyl)glycinamide (10-formyl THF route)
Step 1 of 1: phosphoribosylglycinamide formyltransferase 1 (EC 2.1.2.2). Genes: purN (HNR68_001290, A0A853APX8)
  N(1)-(5-phospho-beta-D-ribosyl)glycinamide + (6R)-10-formyltetrahydrofolate = N(2)-formyl-N(1)-(5-phospho-beta-D-ribosyl)glycinamide + (6S)-5,6,7,8-tetrahydrofolate + H(+) [RHEA:15053]

Sub-pathway: 5-amino-1-(5-phospho-D-ribosyl)imidazole from N(2)-formyl-N(1)-(5-phospho-D-ribosyl)glycinamide
Step 1 of 2: phosphoribosylformylglycinamidine synthase (EC 6.3.5.3). Genes: purL (HNR68_000880, A0A853APC1)
  N(2)-formyl-N(1)-(5-phospho-beta-D-ribosyl)glycinamide + L-glutamine + ATP + H2O = 2-formamido-N(1)-(5-O-phospho-beta-D-ribosyl)acetamidine + L-glutamate + ADP + phosphate + H(+) [RHEA:17129]
Step 1 of 2: phosphoribosylformylglycinamidine synthase (EC 6.3.5.3); glutaminase (EC 3.5.1.2). Genes: purQ (HNR68_000879, A0A853AGM4)
  N(2)-formyl-N(1)-(5-phospho-beta-D-ribosyl)glycinamide + L-glutamine + ATP + H2O = 2-formamido-N(1)-(5-O-phospho-beta-D-ribosyl)acetamidine + L-glutamate + ADP + phosphate + H(+) [RHEA:17129]
  L-glutamine + H2O = L-glutamate + NH4(+) [RHEA:15889]
Step 2 of 2: phosphoribosylformylglycinamidine cyclo-ligase (EC 6.3.3.1). Genes: purM (HNR68_000891, A0A853APM7)
  2-formamido-N(1)-(5-O-phospho-beta-D-ribosyl)acetamidine + ATP = 5-amino-1-(5-phospho-beta-D-ribosyl)imidazole + ADP + phosphate + H(+) [RHEA:23032]

Sub-pathway: 5-amino-1-(5-phospho-D-ribosyl)imidazole-4-carboxylate from 5-amino-1-(5-phospho-D-ribosyl)imidazole (N5-CAIR route)
Step 1 of 2: 5-(carboxyamino)imidazole ribonucleotide synthase (EC 6.3.4.18). Genes: purK (HNR68_001441, A0A853AQC3)
  5-amino-1-(5-phospho-beta-D-ribosyl)imidazole + hydrogencarbonate + ATP = 5-carboxyamino-1-(5-phospho-D-ribosyl)imidazole + ADP + phosphate + 2 H(+) [RHEA:19317]
Step 2 of 2: 5-(carboxyamino)imidazole ribonucleotide mutase (EC 5.4.99.18). Genes: purE (HNR68_001442, A0A853AE80)
  5-carboxyamino-1-(5-phospho-D-ribosyl)imidazole + H(+) = 5-amino-1-(5-phospho-D-ribosyl)imidazole-4-carboxylate [RHEA:13193]

Sub-pathway: 5-amino-1-(5-phospho-D-ribosyl)imidazole-4-carboxamide from 5-amino-1-(5-phospho-D-ribosyl)imidazole-4-carboxylate
Step 1 of 2: phosphoribosylaminoimidazolesuccinocarboxamide synthase (EC 6.3.2.6). Genes: purC (HNR68_000875, A0A853ADN7)
  5-amino-1-(5-phospho-D-ribosyl)imidazole-4-carboxylate + L-aspartate + ATP = (2S)-2-[5-amino-1-(5-phospho-beta-D-ribosyl)imidazole-4-carboxamido]succinate + ADP + phosphate + 2 H(+) [RHEA:22628]
Step 2 of 2: adenylosuccinate lyase (EC 4.3.2.2). Genes: HNR68_000873 (A0A853AIY6)
  N(6)-(1,2-dicarboxyethyl)-AMP = fumarate + AMP [RHEA:16853]
  (2S)-2-[5-amino-1-(5-phospho-beta-D-ribosyl)imidazole-4-carboxamido]succinate = 5-amino-1-(5-phospho-beta-D-ribosyl)imidazole-4-carboxamide + fumarate [RHEA:23920]

Sub-pathway: formate from 10-formyl-5,6,7,8-tetrahydrofolate
Step 1 of 1: formyltetrahydrofolate deformylase (EC 3.5.1.10). Genes: purU (HNR68_000992, A0A853AD12), purU (HNR68_003095, A0A853AK41)
  (6R)-10-formyltetrahydrofolate + H2O = (6S)-5,6,7,8-tetrahydrofolate + formate + H(+) [RHEA:19833]
